L-isoleucine biosynthesis in Corynebacterium deserti GIMN1.010

Class: Amino-acid biosynthesis. Proteins placed by automatic annotation (unreviewed entries).

Sub-pathway: 2-oxobutanoate from L-threonine
Step 1 of 1: threonine ammonia-lyase (EC 4.3.1.19). Genes: ilvA (CDES_09595, A0A0M4CEK3)
  L-threonine = 2-oxobutanoate + NH4(+) [RHEA:22108]

Sub-pathway: L-isoleucine from 2-oxobutanoate
Step 1 of 4: acetolactate synthase (EC 2.2.1.6). Genes: CDES_00985 (A0A0M4CDZ2), ilvH (CDES_06170, A0A0M4CWV5), ilvB (CDES_06165, A0A0M5IR15)
  2 pyruvate + H(+) = (2S)-2-acetolactate + CO2 [RHEA:25249]
Step 2 of 4: ketol-acid reductoisomerase (NADP(+)) (EC 1.1.1.86); ketol-acid reductoisomerase [NAD(P)(+)] (EC 1.1.1.383). Genes: ilvC (CDES_06175, A0A0M3Q9I6)
  (2R)-2,3-dihydroxy-3-methylbutanoate + NADP(+) = (2S)-2-acetolactate + NADPH + H(+) [RHEA:22068]
  (2R,3R)-2,3-dihydroxy-3-methylpentanoate + NADP(+) = (S)-2-ethyl-2-hydroxy-3-oxobutanoate + NADPH + H(+) [RHEA:13493]
Step 3 of 4: dihydroxy-acid dehydratase (EC 4.2.1.9). Genes: ilvD (CDES_06150, A0A0M4CI29)
  (2R,3R)-2,3-dihydroxy-3-methylpentanoate = (S)-3-methyl-2-oxopentanoate + H2O [RHEA:27694]
  (2R)-2,3-dihydroxy-3-methylbutanoate = 3-methyl-2-oxobutanoate + H2O [RHEA:24809]
Step 4 of 4: branched-chain-amino-acid transaminase (EC 2.6.1.42). Genes: ilvE (CDES_09990, A0A0M3Q9Y9)
  L-leucine + 2-oxoglutarate = 4-methyl-2-oxopentanoate + L-glutamate [RHEA:18321]
  L-valine + 2-oxoglutarate = 3-methyl-2-oxobutanoate + L-glutamate [RHEA:24813]
  L-isoleucine + 2-oxoglutarate = (S)-3-methyl-2-oxopentanoate + L-glutamate [RHEA:24801]
